Organism: Limnohabitans curvus. Proteins placed by automatic annotation (unreviewed entries).

Sub-pathway: D-ribose 5-phosphate from D-ribulose 5-phosphate (non-oxidative stage)
Step 1 of 1: ribose-5-phosphate isomerase (EC 5.3.1.6). Genes: rpiA (B9Z44_13400, A0A315G490)
  aldehydo-D-ribose 5-phosphate = D-ribulose 5-phosphate [RHEA:14657]

Sub-pathway: D-glyceraldehyde 3-phosphate and beta-D-fructose 6-phosphate from D-ribose 5-phosphate and D-xylulose 5-phosphate (non-oxidative stage)
Step 2 of 3: transaldolase (EC 2.2.1.2). Genes: tal (B9Z44_08820, A0A315ES52)
  D-sedoheptulose 7-phosphate + D-glyceraldehyde 3-phosphate = D-erythrose 4-phosphate + beta-D-fructose 6-phosphate [RHEA:17053]

Sub-pathway: D-ribulose 5-phosphate from D-glucose 6-phosphate (oxidative stage)
Step 1 of 3: glucose-6-phosphate dehydrogenase (NADP(+)) (EC 1.1.1.49); glucose-6-phosphate dehydrogenase [NAD(P)(+)] (EC 1.1.1.363). Genes: zwf (B9Z44_13840, A0A315EUV8)
  D-glucose 6-phosphate + NADP(+) = 6-phospho-D-glucono-1,5-lactone + NADPH + H(+) [RHEA:15841]
Step 2 of 3: 6-phosphogluconolactonase (EC 3.1.1.31). Genes: pgl (B9Z44_13835, A0A315EX61)
  6-phospho-D-glucono-1,5-lactone + H2O = 6-phospho-D-gluconate + H(+) [RHEA:12556]

Pathway: pentose phosphate pathway (carbohydrate degradation) in Limnohabitans curvus.
